Peptidoglycan recycling in Pseudacidovorax intermedius

Class: Cell wall biogenesis. Proteins placed by automatic annotation (unreviewed entries).

Member: anhydro-N-acetylmuramic acid kinase (EC 2.7.1.170). Genes: anmK (NS331_02275, A0A147HBE6), anmK (DFR41_102184, A0A370FK97)
  1,6-anhydro-N-acetyl-beta-muramate + ATP + H2O = N-acetyl-D-muramate 6-phosphate + ADP + H(+) [RHEA:24952]
Member: UDP-N-acetylmuramate L-alanyl-gamma-D-glutamyl-meso-2,6-diaminoheptanedioate ligase (EC 6.3.2.45). Genes: mpl (NS331_00105, A0A147HCR8), mpl (DFR41_10172, A0A370FLA8)
  UDP-N-acetyl-alpha-D-muramate + L-alanyl-gamma-D-glutamyl-meso-2,6-diaminopimelate + ATP = UDP-N-acetyl-alpha-D-muramoyl-L-alanyl-gamma-D-glutamyl-meso-2,6-diaminopimelate + ADP + phosphate + H(+) [RHEA:29563]
Other members. Genes: nagZ (NS331_10565, A0A147GWX8), nagZ (DFR41_10397, A0A370FHY4)
